Organism: Pseudomonas endophytica. Proteins placed by automatic annotation (unreviewed entries).

Sub-pathway: UDP-4-deoxy-4-formamido-beta-L-arabinose from UDP-alpha-D-glucuronate
Step 1 of 3: UDP-glucuronic acid oxidase (UDP-4-keto-hexauronic acid decarboxylating) (EC 1.1.1.305); UDP-4-amino-4-deoxy-L-arabinose formyltransferase (EC 2.1.2.13). Genes: arnA (AQS70_04320, A0A0Q0WW56)
  UDP-alpha-D-glucuronate + NAD(+) = UDP-beta-L-threo-pentopyranos-4-ulose + CO2 + NADH [RHEA:24702]
  UDP-4-amino-4-deoxy-beta-L-arabinose + (6R)-10-formyltetrahydrofolate = UDP-4-deoxy-4-formamido-beta-L-arabinose + (6S)-5,6,7,8-tetrahydrofolate + H(+) [RHEA:24706]

Pathway: UDP-4-deoxy-4-formamido-beta-L-arabinose biosynthesis (nucleotide-sugar biosynthesis) in Pseudomonas endophytica.
